Translation factors in Ruminococcus albus 7 DSM 20455

Genome GCF_000179635.2 (Clostridia); 11 of 21 orthologous groups present.

- TufA, Translation elongation factor EF-Tu, a GTPase (COG0050): RUMAL_RS14775 (WP_013499486.1, 399 aa)
- Pth, Peptidyl-tRNA hydrolase (COG0193; EC 3.1.1.29): RUMAL_RS15870 (WP_013499701.1, 208 aa)
- PrfA, Protein chain release factor RF1 (COG0216): RUMAL_RS20155 (WP_013483926.1, 359 aa)
- Efp, Translation elongation factor P (EF-P)/translation initiation factor 5A (eIF-5A) (COG0231): RUMAL_RS02210 (WP_013497177.1, 185 aa)
- Tsf, Translation elongation factor EF-Ts (COG0264): RUMAL_RS08455 (WP_013498325.1, 305 aa)
- InfC, Translation initiation factor IF-3 (COG0290): RUMAL_RS15585 (WP_013499645.1, 174 aa)
- InfA, Translation initiation factor IF-1 (COG0361): RUMAL_RS00315 (WP_013496819.1, 72 aa)
- FusA, Translation elongation factor EF-G, a GTPase (COG0480): RUMAL_RS06775 (WP_013498022.1, 693 aa), RUMAL_RS14770 (WP_013499485.1, 858 aa), RUMAL_RS14780 (WP_013499487.1, 692 aa)
- InfB, Translation initiation factor IF-2, a GTPase (COG0532): RUMAL_RS21440 (WP_037303713.1, 861 aa)
- PrfB, Protein chain release factor PrfB (COG1186): RUMAL_RS12600 (WP_013499100.1, 378 aa)
- PrfC, Peptide chain release factor RF-3 (COG4108): RUMAL_RS13155 (WP_013499193.1, 534 aa)
Not found in this genome: SUI1 (COG0023), SUI2 (COG1093), GCD2 (COG1184), eRF1 (COG1503), GCD7 (COG1601), TIF6 (COG1976), EFB1 (COG2092), SelB (COG3276), TEF1 (COG5256), GCD11 (COG5257)
